PCDH7
Organism: Homo sapiens

Predicted complexes listed under this subunit:
- PCDH7, C2orf48 [hu.MAP2]
- PCDH7, FAT3, C2orf48 [hu.MAP2]
- ZBBX, PCDH7, FAT3, C2orf48 [hu.MAP2]